Organism: Homo sapiens
Evidence: text mining, prediction, high-throughput screens or automatic expansion of pathway diagrams; not curated as such by hand

Text-mined or predicted regulation:
TP53 (Cellular tumor antigen p53) regulates transcription of [this gene product] [PAZAR, DoRothEA confidence D; PMID 21394211]
Transcription factors without a cited paper, each regulates transcription of [this gene product]: AHR, ARNT, CEBPG, DUX4, ETV6, HOXB13, MEF2B, NCOA1, NCOA2, NCOA3, NME2, PAX8 [ReMap, DoRothEA confidence D]; CTCF, EGR1, ESR1, FOXA1, GATA2, GATA3, MITF, PRDM14, SPI1, STAT1, TFAP2C [PAZAR, DoRothEA confidence D]; SOX2 [ARACNe-GTEx, PAZAR, ReMap, DoRothEA confidence B]

Target: NTNG1
Identifier: Q9Y2I2
Protein name: Netrin-G1